Organism: Petunia axillaris
Source: MapMan bin assignment (PLAZA 5.0) (part 2 of 3)

Transcriptional regulation, continued:
Peaxi162Scf00904g00212, Peaxi162Scf00617g00011, Peaxi162Scf00073g00110, Peaxi162Scf00021g00015, Peaxi162Scf00939g00006, Peaxi162Scf00298g01210, Peaxi162Scf00000g00441, Peaxi162Scf00003g00253, Peaxi162Scf00932g00044, Peaxi162Scf00045g01644, Peaxi162Scf00891g00127, Peaxi162Scf00008g00417, Peaxi162Scf00003g01526, Peaxi162Scf00691g00021, Peaxi162Scf00981g00419, Peaxi162Scf00030g00224, Peaxi162Scf00503g00311, Peaxi162Scf00362g00244, Peaxi162Scf00515g00055, Peaxi162Scf01084g00119, Peaxi162Scf00280g01014, Peaxi162Scf00009g00216, Peaxi162Scf00299g00543, Peaxi162Scf00047g00229, Peaxi162Scf00011g00321,
Peaxi162Scf00827g00055, Peaxi162Scf01302g00033, Peaxi162Scf00016g01934, Peaxi162Scf00309g00812, Peaxi162Scf00102g00835, Peaxi162Scf00015g00043, Peaxi162Scf00871g00029, Peaxi162Scf00102g00521, Peaxi162Scf00066g00133, Peaxi162Scf00041g01811, Peaxi162Scf00531g00332, Peaxi162Scf01289g00011, Peaxi162Scf00020g00248, Peaxi162Scf00045g00325, Peaxi162Scf00286g00440, Peaxi162Scf00068g00018, Peaxi162Scf00520g00001, Peaxi162Scf00023g00289, Peaxi162Scf00274g00443, Peaxi162Scf01111g00019, Peaxi162Scf00258g00519, Peaxi162Scf00366g00525, Peaxi162Scf00535g00016, Peaxi162Scf00033g01322, Peaxi162Scf00298g00105,
Peaxi162Scf00755g00015, Peaxi162Scf00526g00068, Peaxi162Scf00001g04118, Peaxi162Scf00272g00226, Peaxi162Scf00481g00052, Peaxi162Scf00112g00092, Peaxi162Scf00548g00017, Peaxi162Scf00836g00112, Peaxi162Scf00017g00611, Peaxi162Scf00055g01910, Peaxi162Scf00222g00117, Peaxi162Scf00317g00117, Peaxi162Scf01375g00012, Peaxi162Scf00074g00078, Peaxi162Scf00468g00025, Peaxi162Scf00136g00115, Peaxi162Scf00175g00047, Peaxi162Scf00264g00012, Peaxi162Scf00031g00261, Peaxi162Scf00363g00323, Peaxi162Scf01514g00024, Peaxi162Scf00078g00177, Peaxi162Scf00120g01119, Peaxi162Scf00314g00633, Peaxi162Scf00128g10022,
Peaxi162Scf00460g00511, Peaxi162Scf00148g00123, Peaxi162Scf00978g00214, Peaxi162Scf00004g00419, Peaxi162Scf00031g00241, Peaxi162Scf01073g00009, Peaxi162Scf00286g00828, Peaxi162Scf00020g01815, Peaxi162Scf00420g00827, Peaxi162Scf00553g00033, Peaxi162Scf00460g00061, Peaxi162Scf00052g00147, Peaxi162Scf00263g00072, Peaxi162Scf00332g00312, Peaxi162Scf00074g00101, Peaxi162Scf00314g00047, Peaxi162Scf00083g00087, Peaxi162Scf00038g02229, Peaxi162Scf00739g00429, Peaxi162Scf00593g00315, Peaxi162Scf00016g02842, Peaxi162Scf00216g00001, Peaxi162Scf00213g00121, Peaxi162Scf00931g00117, Peaxi162Scf00164g01010,
Peaxi162Scf00129g00319, Peaxi162Scf00171g00618, Peaxi162Scf00274g00082, Peaxi162Scf00049g02223, Peaxi162Scf00031g01525, Peaxi162Scf00304g00518, Peaxi162Scf00081g00007, Peaxi162Scf00069g01832, Peaxi162Scf00931g00515, Peaxi162Scf00127g00057, Peaxi162Scf00413g00075, Peaxi162Scf00503g00003, Peaxi162Scf00350g00091, Peaxi162Scf00740g00545, Peaxi162Scf00015g00347, Peaxi162Scf00264g00088, Peaxi162Scf00207g01542, Peaxi162Scf00001g00042, Peaxi162Scf00930g00041, Peaxi162Scf00440g00049, Peaxi162Scf00009g00111, Peaxi162Scf00128g01526, Peaxi162Scf00185g01625, Peaxi162Scf01083g00019, Peaxi162Scf00285g00311,
Peaxi162Scf01574g00026, Peaxi162Scf00530g00002, Peaxi162Scf00021g00069, Peaxi162Scf00380g00041, Peaxi162Scf00592g00445, Peaxi162Scf00152g01635, Peaxi162Scf00815g00357, Peaxi162Scf00013g00084, Peaxi162Scf00011g00124, Peaxi162Scf00877g00126, Peaxi162Scf00287g01621, Peaxi162Scf00418g00083, Peaxi162Scf00065g00036, Peaxi162Scf00767g00212, Peaxi162Scf00001g00352, Peaxi162Scf00011g00821, Peaxi162Scf00069g01927, Peaxi162Scf00427g00052, Peaxi162Scf00585g00513, Peaxi162Scf00951g00332, Peaxi162Scf00243g00151, Peaxi162Scf00000g07812, Peaxi162Scf00344g00811, Peaxi162Scf00763g00337, Peaxi162Scf00593g00034,
Peaxi162Scf00456g00017, Peaxi162Scf00027g00057, Peaxi162Scf00454g00013, Peaxi162Scf00016g03458, Peaxi162Scf01269g00017, Peaxi162Scf00574g00056, Peaxi162Scf00330g00063, Peaxi162Scf00487g00043, Peaxi162Scf68101g00002, Peaxi162Scf00211g00239, Peaxi162Scf00382g00711, Peaxi162Scf00002g00037, Peaxi162Scf00535g00042, Peaxi162Scf01128g00001, Peaxi162Scf00236g00013, Peaxi162Scf00450g00738, Peaxi162Scf00137g01812, Peaxi162Scf00839g00212, Peaxi162Scf00157g00417, Peaxi162Scf00540g00616, Peaxi162Scf00016g00168, Peaxi162Scf00175g00525, Peaxi162Scf00112g00104, Peaxi162Scf00412g00712, Peaxi162Scf00725g00019,
Peaxi162Scf00164g01138, Peaxi162Scf00282g00338, Peaxi162Scf01954g00002, Peaxi162Scf00392g00315, Peaxi162Scf00062g01420, Peaxi162Scf00408g00083, Peaxi162Scf01416g00015, Peaxi162Scf00171g01120, Peaxi162Scf00798g00318, Peaxi162Scf00247g00514, Peaxi162Scf00191g00114, Peaxi162Scf00025g03116, Peaxi162Scf00038g00093, Peaxi162Scf00124g00012, Peaxi162Scf00012g03214, Peaxi162Scf00064g00329, Peaxi162Scf00390g10026, Peaxi162Scf00802g00233, Peaxi162Scf00102g01519, Peaxi162Scf00128g01411, Peaxi162Scf00029g02912, Peaxi162Scf00844g00001, Peaxi162Scf00003g02333, Peaxi162Scf00708g00039, Peaxi162Scf00074g02029,
Peaxi162Scf00549g00222, Peaxi162Scf00519g00059, Peaxi162Scf00111g00145, Peaxi162Scf00122g02012, Peaxi162Scf00980g00134, Peaxi162Scf00017g03265, Peaxi162Scf00166g00045, Peaxi162Scf01253g00024, Peaxi162Scf00152g01118, Peaxi162Scf00160g00516, Peaxi162Scf01337g00019, Peaxi162Scf00313g00092, Peaxi162Scf00097g02321, Peaxi162Scf01969g00021, Peaxi162Scf00353g00023, Peaxi162Scf00064g00141, Peaxi162Scf00591g00074, Peaxi162Scf00987g00110, Peaxi162Scf00198g01525, Peaxi162Scf00447g00082, Peaxi162Scf00031g00042, Peaxi162Scf00287g00193, Peaxi162Scf00030g00410, Peaxi162Scf00363g00082, Peaxi162Scf00878g00026,
Peaxi162Scf00102g01226, Peaxi162Scf00362g00635, Peaxi162Scf00224g00820, Peaxi162Scf00024g00161, Peaxi162Scf02133g00004, Peaxi162Scf00235g00216, Peaxi162Scf00350g00610, Peaxi162Scf00962g00019, Peaxi162Scf00045g01642, Peaxi162Scf00332g00325, Peaxi162Scf00102g01633, Peaxi162Scf00686g00043, Peaxi162Scf00010g00077, Peaxi162Scf01165g00015, Peaxi162Scf00199g00056, Peaxi162Scf00109g01110, Peaxi162Scf00071g00210, Peaxi162Scf00016g00232, Peaxi162Scf00223g01515, Peaxi162Scf00059g00101, Peaxi162Scf00452g00720, Peaxi162Scf00185g00095, Peaxi162Scf00156g00918, Peaxi162Scf00394g00120, Peaxi162Scf00047g02018,
Peaxi162Scf00452g00412, Peaxi162Scf00362g01182, Peaxi162Scf00194g00213, Peaxi162Scf00008g02027, Peaxi162Scf00196g00322, Peaxi162Scf00493g00439, Peaxi162Scf00345g01013, Peaxi162Scf00595g00427, Peaxi162Scf00045g01458, Peaxi162Scf00577g00006, Peaxi162Scf00498g00122, Peaxi162Scf00072g00039, Peaxi162Scf00370g00058, Peaxi162Scf00689g00539, Peaxi162Scf00068g00172, Peaxi162Scf00498g00321, Peaxi162Scf00945g00023, Peaxi162Scf00481g00721, Peaxi162Scf00074g01820, Peaxi162Scf00921g00004, Peaxi162Scf00519g00056, Peaxi162Scf00085g00045, Peaxi162Scf00771g00216, Peaxi162Scf00602g00315, Peaxi162Scf00294g00625,
Peaxi162Scf00485g00037, Peaxi162Scf00202g00057, Peaxi162Scf00337g00011, Peaxi162Scf00164g00512, Peaxi162Scf00503g00417, Peaxi162Scf00378g00416, Peaxi162Scf00123g00214, Peaxi162Scf00170g00122, Peaxi162Scf00569g00114, Peaxi162Scf00228g00111, Peaxi162Scf00120g00519, Peaxi162Scf00365g00212, Peaxi162Scf00560g00002, Peaxi162Scf00023g02225, Peaxi162Scf00000g02515, Peaxi162Scf00647g00010, Peaxi162Scf00803g00314, Peaxi162Scf00129g01666, Peaxi162Scf00354g00068, Peaxi162Scf00013g00133, Peaxi162Scf00020g02349, Peaxi162Scf00797g00013, Peaxi162Scf00004g04521, Peaxi162Scf00013g00437, Peaxi162Scf00059g01717,
Peaxi162Scf00420g00650, Peaxi162Scf00469g00312, Peaxi162Scf00377g00087, Peaxi162Scf00386g00220, Peaxi162Scf00076g00071, Peaxi162Scf00517g00062, Peaxi162Scf00835g00114, Peaxi162Scf00340g00315, Peaxi162Scf00695g00512, Peaxi162Scf00424g00110, Peaxi162Scf00128g00723, Peaxi162Scf00391g00621, Peaxi162Scf01560g00002, Peaxi162Scf00102g00086, Peaxi162Scf00634g00326, Peaxi162Scf00615g00011, Peaxi162Scf00684g00019, Peaxi162Scf00070g00045, Peaxi162Scf00003g04318, Peaxi162Scf00092g00082, Peaxi162Scf00299g00019, Peaxi162Scf00408g00710, Peaxi162Scf00765g00015, Peaxi162Scf00003g03734, Peaxi162Scf00304g00719,
Peaxi162Scf00401g00087, Peaxi162Scf00458g00014, Peaxi162Scf00036g00710, Peaxi162Scf00150g00126, Peaxi162Scf00065g01120, Peaxi162Scf00716g00024, Peaxi162Scf00580g00710, Peaxi162Scf00006g00174, Peaxi162Scf00121g00018, Peaxi162Scf00518g00318, Peaxi162Scf00008g01613, Peaxi162Scf00096g00151, Peaxi162Scf00611g00063, Peaxi162Scf00377g00029, Peaxi162Scf00767g00418, Peaxi162Scf00939g00210, Peaxi162Scf00702g00069, Peaxi162Scf01464g00006, Peaxi162Scf00164g00073, Peaxi162Scf00004g02521, Peaxi162Scf00344g00021, Peaxi162Scf00366g00316, Peaxi162Scf00159g00105, Peaxi162Scf00452g00037, Peaxi162Scf00063g02324,
Peaxi162Scf00391g00424, Peaxi162Scf00006g00075, Peaxi162Scf00170g00121, Peaxi162Scf00067g00163, Peaxi162Scf00007g00315, Peaxi162Scf00276g00118, Peaxi162Scf00373g00063, Peaxi162Scf01204g00015, Peaxi162Scf00628g00311, Peaxi162Scf01141g00013, Peaxi162Scf01257g00004, Peaxi162Scf00515g00013, Peaxi162Scf00007g00207, Peaxi162Scf01168g00016, Peaxi162Scf00273g00087, Peaxi162Scf00840g00014, Peaxi162Scf00043g00141, Peaxi162Scf00488g00093, Peaxi162Scf00314g00115, Peaxi162Scf00003g04231, Peaxi162Scf00665g00126, Peaxi162Scf00809g00019, Peaxi162Scf00547g00042, Peaxi162Scf00069g01930, Peaxi162Scf00320g00212,
Peaxi162Scf00795g00039, Peaxi162Scf00019g00174, Peaxi162Scf01560g00009, Peaxi162Scf00013g02410, Peaxi162Scf01024g00326, Peaxi162Scf00128g01331, Peaxi162Scf00484g00001, Peaxi162Scf00038g01819, Peaxi162Scf00430g00311, Peaxi162Scf00839g00233, Peaxi162Scf00611g00064, Peaxi162Scf00843g00220, Peaxi162Scf00606g00073, Peaxi162Scf00276g00115, Peaxi162Scf00271g00053, Peaxi162Scf00488g00814, Peaxi162Scf00030g00022, Peaxi162Scf01292g00028, Peaxi162Scf00911g00012, Peaxi162Scf00576g00063, Peaxi162Scf00083g00169, Peaxi162Scf00130g00423, Peaxi162Scf00428g01020, Peaxi162Scf00180g00131, Peaxi162Scf00358g01213,
Peaxi162Scf01193g00001, Peaxi162Scf00780g00412, Peaxi162Scf00042g02519, Peaxi162Scf00096g01614, Peaxi162Scf01353g00002, Peaxi162Scf00020g01234, Peaxi162Scf01189g00009, Peaxi162Scf00104g00132, Peaxi162Scf00049g01210, Peaxi162Scf00424g00112, Peaxi162Scf00401g00026, Peaxi162Scf00015g00927, Peaxi162Scf00065g00519, Peaxi162Scf00107g00176, Peaxi162Scf00225g00021, Peaxi162Scf00062g00073, Peaxi162Scf00027g00162, Peaxi162Scf01052g00017, Peaxi162Scf00253g00721, Peaxi162Scf00647g00411, Peaxi162Scf01290g00246, Peaxi162Scf00008g02527, Peaxi162Scf00003g00125, Peaxi162Scf00177g00512, Peaxi162Scf01058g00154,
Peaxi162Scf00919g00027, Peaxi162Scf00105g00011, Peaxi162Scf00011g00748, Peaxi162Scf00288g01211, Peaxi162Scf00183g00037, Peaxi162Scf00566g00051, Peaxi162Scf00620g00624, Peaxi162Scf00342g00113, Peaxi162Scf00017g00244, Peaxi162Scf00751g00410, Peaxi162Scf00141g01428, Peaxi162Scf00111g01327, Peaxi162Scf00186g00011, Peaxi162Scf00665g00022, Peaxi162Scf00966g00411, Peaxi162Scf01248g00013, Peaxi162Scf00102g01754, Peaxi162Scf00003g03239, Peaxi162Scf00195g00082, Peaxi162Scf00081g01411, Peaxi162Scf00175g01033, Peaxi162Scf00120g01525, Peaxi162Scf00314g00028, Peaxi162Scf00013g01518, Peaxi162Scf00164g00216,
Peaxi162Scf01011g00014, Peaxi162Scf00630g00001, Peaxi162Scf00239g00023, Peaxi162Scf00347g00627, Peaxi162Scf00740g00034, Peaxi162Scf01110g00001, Peaxi162Scf00011g00819, Peaxi162Scf00114g00061, Peaxi162Scf00026g00296, Peaxi162Scf00191g01323, Peaxi162Scf00141g00622, Peaxi162Scf00904g00215, Peaxi162Scf00009g00022, Peaxi162Scf00300g00029, Peaxi162Scf00468g10023, Peaxi162Scf00520g00614, Peaxi162Scf00451g00059, Peaxi162Scf00689g00333, Peaxi162Scf00074g01736, Peaxi162Scf00160g01740, Peaxi162Scf00915g00029, Peaxi162Scf01525g00001, Peaxi162Scf00918g00414, Peaxi162Scf00017g02115, Peaxi162Scf00350g00013,
Peaxi162Scf00461g01012, Peaxi162Scf00337g00623, Peaxi162Scf00207g00432, Peaxi162Scf00038g01961, Peaxi162Scf01372g00041, Peaxi162Scf00078g00043, Peaxi162Scf00014g00026, Peaxi162Scf00152g00943, Peaxi162Scf00217g00912, Peaxi162Scf01343g00001, Peaxi162Scf00262g00121, Peaxi162Scf00016g00625, Peaxi162Scf00078g00038, Peaxi162Scf01425g00113, Peaxi162Scf00130g00326, Peaxi162Scf00542g00625, Peaxi162Scf00058g00263, Peaxi162Scf00013g01023, Peaxi162Scf00332g10015, Peaxi162Scf00011g01634, Peaxi162Scf01602g00014, Peaxi162Scf00714g00620, Peaxi162Scf00954g00114, Peaxi162Scf00122g02520, Peaxi162Scf00521g00814,
Peaxi162Scf00347g01020, Peaxi162Scf00013g00537, Peaxi162Scf00056g00026, Peaxi162Scf00553g00531, Peaxi162Scf01009g00022, Peaxi162Scf01314g00012, Peaxi162Scf00314g00628, Peaxi162Scf01064g00013, Peaxi162Scf00160g00722, Peaxi162Scf00218g01010, Peaxi162Scf02095g00009, Peaxi162Scf00184g00416, Peaxi162Scf00129g00228, Peaxi162Scf00753g00021, Peaxi162Scf00351g00820, Peaxi162Scf00020g00813, Peaxi162Scf00911g00049, Peaxi162Scf00008g00191, Peaxi162Scf00755g00019, Peaxi162Scf00076g00222, Peaxi162Scf01153g00036, Peaxi162Scf00228g00113, Peaxi162Scf00108g00028, Peaxi162Scf00073g02335, Peaxi162Scf00205g00818,
Peaxi162Scf00371g00087, Peaxi162Scf00650g00014, Peaxi162Scf00003g00086, Peaxi162Scf00152g00426, Peaxi162Scf00087g00149, Peaxi162Scf00876g00220, Peaxi162Scf00750g00012, Peaxi162Scf00004g02328, Peaxi162Scf00547g00610, Peaxi162Scf00038g01649, Peaxi162Scf00438g00628, Peaxi162Scf00620g00710, Peaxi162Scf00397g00002, Peaxi162Scf00773g00012, Peaxi162Scf00188g00066, Peaxi162Scf00222g00057, Peaxi162Scf00023g02913, Peaxi162Scf00991g00212, Peaxi162Scf01007g00110, Peaxi162Scf00684g00027, Peaxi162Scf00079g00092, Peaxi162Scf00961g00117, Peaxi162Scf00111g01478, Peaxi162Scf00475g00061, Peaxi162Scf00664g00033,
Peaxi162Scf00366g00123, Peaxi162Scf00703g00025, Peaxi162Scf00013g00103, Peaxi162Scf00237g00101, Peaxi162Scf00129g00057, Peaxi162Scf00016g00044, Peaxi162Scf00201g00007, Peaxi162Scf00091g00312, Peaxi162Scf00419g00061, Peaxi162Scf00015g10132, Peaxi162Scf00160g01038, Peaxi162Scf00516g00027, Peaxi162Scf00428g00055, Peaxi162Scf00146g00112, Peaxi162Scf00472g00069, Peaxi162Scf00541g00010, Peaxi162Scf00003g00523, Peaxi162Scf00679g00320, Peaxi162Scf00648g10016, Peaxi162Scf00074g01125, Peaxi162Scf00472g00033, Peaxi162Scf00108g00148, Peaxi162Scf00129g00230, Peaxi162Scf00518g00011, Peaxi162Scf00485g00916,
Peaxi162Scf00613g00022, Peaxi162Scf00067g00619, Peaxi162Scf00016g00183, Peaxi162Scf00677g00012, Peaxi162Scf00891g00219, Peaxi162Scf00269g00034, Peaxi162Scf00016g00411, Peaxi162Scf00498g00438, Peaxi162Scf00270g00317, Peaxi162Scf00270g00002, Peaxi162Scf00468g00052, Peaxi162Scf00071g01146, Peaxi162Scf00747g00018, Peaxi162Scf00675g00011, Peaxi162Scf00054g02213, Peaxi162Scf00134g00115, Peaxi162Scf00628g00028, Peaxi162Scf00953g00217, Peaxi162Scf01221g00042, Peaxi162Scf00015g00067, Peaxi162Scf00194g00110, Peaxi162Scf00384g00416, Peaxi162Scf00345g00021, Peaxi162Scf00016g00729, Peaxi162Scf00346g00073,
Peaxi162Scf00845g00023, Peaxi162Scf00062g00421, Peaxi162Scf00165g00815, Peaxi162Scf00248g00012, Peaxi162Scf00073g01119, Peaxi162Scf00503g00613, Peaxi162Scf00135g00082, Peaxi162Scf00652g10013, Peaxi162Scf00011g00747, Peaxi162Scf00001g00044, Peaxi162Scf00258g00128, Peaxi162Scf00017g00219, Peaxi162Scf00046g00823, Peaxi162Scf00362g00025, Peaxi162Scf00147g00136, Peaxi162Scf00064g00531, Peaxi162Scf00195g00028, Peaxi162Scf00078g00181, Peaxi162Scf00018g00228, Peaxi162Scf00652g00018, Peaxi162Scf00472g00007, Peaxi162Scf00126g00624, Peaxi162Scf00431g00411, Peaxi162Scf00178g01110, Peaxi162Scf00384g00069,
Peaxi162Scf00078g00735, Peaxi162Scf00131g00415, Peaxi162Scf00459g00841, Peaxi162Scf00014g01719, Peaxi162Scf00001g00599, Peaxi162Scf00029g00143, Peaxi162Scf00285g00230, Peaxi162Scf00184g01313, Peaxi162Scf00380g00016, Peaxi162Scf00116g00022, Peaxi162Scf00108g00224, Peaxi162Scf01007g00117, Peaxi162Scf00029g00319, Peaxi162Scf00451g00421, Peaxi162Scf00128g00124, Peaxi162Scf00170g01112, Peaxi162Scf00013g00838, Peaxi162Scf00191g01421, Peaxi162Scf00267g00139, Peaxi162Scf00164g00523, Peaxi162Scf00005g05117, Peaxi162Scf00203g01315, Peaxi162Scf00104g00131, Peaxi162Scf00338g00912, Peaxi162Scf00317g00121,
Peaxi162Scf00330g00619, Peaxi162Scf00280g00098, Peaxi162Scf00490g00018, Peaxi162Scf00380g00618, Peaxi162Scf00111g00015, Peaxi162Scf00772g00048, Peaxi162Scf00016g02432, Peaxi162Scf00106g01616, Peaxi162Scf00003g04743, Peaxi162Scf00228g00110, Peaxi162Scf00856g00315, Peaxi162Scf00028g00183, Peaxi162Scf00001g00231, Peaxi162Scf00285g00820, Peaxi162Scf00099g00081, Peaxi162Scf00120g00212, Peaxi162Scf29147g00002, Peaxi162Scf00420g00640, Peaxi162Scf00480g00058, Peaxi162Scf00017g02837, Peaxi162Scf00064g00626, Peaxi162Scf00008g03526, Peaxi162Scf00003g00267, Peaxi162Scf00809g00423, Peaxi162Scf00458g00320,
Peaxi162Scf00241g00423, Peaxi162Scf00572g00055, Peaxi162Scf00081g02226, Peaxi162Scf00690g00006, Peaxi162Scf00296g00111, Peaxi162Scf01161g00121, Peaxi162Scf01038g00149, Peaxi162Scf00683g00114, Peaxi162Scf00115g01316, Peaxi162Scf00058g00102, Peaxi162Scf00094g01123, Peaxi162Scf00123g01013, Peaxi162Scf00271g00061, Peaxi162Scf01373g00003, Peaxi162Scf00067g01812, Peaxi162Scf00078g00546, Peaxi162Scf00397g00112, Peaxi162Scf01071g00011, Peaxi162Scf00011g00739, Peaxi162Scf00688g00314, Peaxi162Scf00344g00092, Peaxi162Scf03779g00019, Peaxi162Scf00300g00828, Peaxi162Scf00013g00072, Peaxi162Scf00174g00149,
Peaxi162Scf00008g00498, Peaxi162Scf00703g00011, Peaxi162Scf00189g00318, Peaxi162Scf01086g00028, Peaxi162Scf00222g00424, Peaxi162Scf00189g00313, Peaxi162Scf00427g00516, Peaxi162Scf00271g00062, Peaxi162Scf00583g00020, Peaxi162Scf00904g00035, Peaxi162Scf00753g00022, Peaxi162Scf00662g00021, Peaxi162Scf00119g00942, Peaxi162Scf00539g00210, Peaxi162Scf00074g00634, Peaxi162Scf00003g04241, Peaxi162Scf00449g00610, Peaxi162Scf00128g01417, Peaxi162Scf00463g10017, Peaxi162Scf00403g00716, Peaxi162Scf00207g01212, Peaxi162Scf00031g00144, Peaxi162Scf00016g03256, Peaxi162Scf01324g00212, Peaxi162Scf00845g00010,
Peaxi162Scf00700g00723, Peaxi162Scf00036g00419, Peaxi162Scf00048g01413, Peaxi162Scf01294g00240, Peaxi162Scf00241g00916, Peaxi162Scf00226g10014, Peaxi162Scf00189g00017, Peaxi162Scf00610g00367, Peaxi162Scf00740g00548, Peaxi162Scf00584g00044, Peaxi162Scf00845g00005, Peaxi162Scf01390g00007, Peaxi162Scf00216g00094, Peaxi162Scf00102g01536, Peaxi162Scf01414g00012, Peaxi162Scf00684g00572, Peaxi162Scf01290g00244, Peaxi162Scf00089g00842, Peaxi162Scf00129g00014, Peaxi162Scf00218g00178, Peaxi162Scf00089g00027, Peaxi162Scf00191g01433, Peaxi162Scf00129g01043, Peaxi162Scf00778g00021, Peaxi162Scf00160g00836,
Peaxi162Scf00498g00617, Peaxi162Scf00274g00617, Peaxi162Scf01390g00037, Peaxi162Scf00029g02710, Peaxi162Scf00420g00064, Peaxi162Scf00009g00021, Peaxi162Scf00014g01814, Peaxi162Scf00040g00326, Peaxi162Scf00358g00081, Peaxi162Scf00516g00645, Peaxi162Scf00818g00526, Peaxi162Scf00189g10021, Peaxi162Scf00648g00315, Peaxi162Scf00685g00012, Peaxi162Scf01086g00136, Peaxi162Scf00012g00161, Peaxi162Scf00362g01043, Peaxi162Scf00102g01217, Peaxi162Scf00401g00025, Peaxi162Scf00016g00238, Peaxi162Scf00459g00510, Peaxi162Scf00854g00031, Peaxi162Scf00332g00627, Peaxi162Scf00516g00673, Peaxi162Scf00131g00096,
Peaxi162Scf01365g00010, Peaxi162Scf00943g00016, Peaxi162Scf00134g00033, Peaxi162Scf00047g01824, Peaxi162Scf00284g01040, Peaxi162Scf00176g01638, Peaxi162Scf00267g00038, Peaxi162Scf00717g00318, Peaxi162Scf00774g00022, Peaxi162Scf00021g00117, Peaxi162Scf01115g00013, Peaxi162Scf00020g00152, Peaxi162Scf00825g00235, Peaxi162Scf00480g00011, Peaxi162Scf00409g00219, Peaxi162Scf00266g00512, Peaxi162Scf00036g00820, Peaxi162Scf03110g00001, Peaxi162Scf00016g01526, Peaxi162Scf00460g00011, Peaxi162Scf00472g00077, Peaxi162Scf00406g00716, Peaxi162Scf01105g00015, Peaxi162Scf00209g00932, Peaxi162Scf00026g00203,
Peaxi162Scf00028g00036, Peaxi162Scf00456g00213, Peaxi162Scf00086g00052, Peaxi162Scf00189g00141, Peaxi162Scf00732g00046, Peaxi162Scf00074g00155, Peaxi162Scf00201g00037, Peaxi162Scf00331g01020, Peaxi162Scf00643g00612, Peaxi162Scf00130g01319, Peaxi162Scf00380g00219, Peaxi162Scf00941g00038, Peaxi162Scf00067g01813, Peaxi162Scf00145g00045, Peaxi162Scf00003g00077, Peaxi162Scf00038g00723, Peaxi162Scf00102g00814, Peaxi162Scf00085g02316, Peaxi162Scf00498g00013, Peaxi162Scf00285g00084, Peaxi162Scf01079g00216, Peaxi162Scf00888g00410, Peaxi162Scf00540g00619, Peaxi162Scf00882g00218, Peaxi162Scf00823g00016,
Peaxi162Scf00159g00167, Peaxi162Scf00314g00330, Peaxi162Scf00045g01641, Peaxi162Scf00207g00636, Peaxi162Scf00024g00291, Peaxi162Scf00151g00410, Peaxi162Scf36127g00005, Peaxi162Scf00010g00091, Peaxi162Scf00095g00072, Peaxi162Scf00928g00112, Peaxi162Scf00624g00051, Peaxi162Scf00231g00729, Peaxi162Scf00264g00014, Peaxi162Scf00305g00018, Peaxi162Scf00258g00225, Peaxi162Scf01012g00013, Peaxi162Scf00452g00240, Peaxi162Scf00285g00823, Peaxi162Scf00943g00019, Peaxi162Scf00207g00008, Peaxi162Scf00398g10011, Peaxi162Scf00011g00033, Peaxi162Scf00227g00108, Peaxi162Scf00993g00038, Peaxi162Scf00037g00092

MapMan bin: RNA biosynthesis
Identifier: 15
Child terms with annotated genes: RNA biosynthesis > DNA-dependent RNA polymerase (Pol) complexes (38); RNA biosynthesis > RNA polymerase I-dependent transcription (30); RNA biosynthesis > RNA polymerase II-dependent transcription (178); RNA biosynthesis > RNA polymerase III-dependent transcription (27); RNA biosynthesis > transcriptional regulation (2117); RNA biosynthesis > organelle machinery (77)
